Protoporphyrin-IX biosynthesis in Lotus japonicus

Class: Porphyrin-containing compound metabolism. Proteins placed by automatic annotation (unreviewed entries).

Sub-pathway: coproporphyrinogen-III from 5-aminolevulinate
Step 4 of 4: uroporphyrinogen decarboxylase (EC 4.1.1.37). Genes: I3SP94, I3TAG7
  uroporphyrinogen III + 4 H(+) = coproporphyrinogen III + 4 CO2 [RHEA:19865]

Sub-pathway: protoporphyrinogen-IX from coproporphyrinogen-III (O2 route)
Step 1 of 1: coproporphyrinogen oxidase (EC 1.3.3.3). Genes: I3SZR7
  coproporphyrinogen III + O2 + 2 H(+) = protoporphyrinogen IX + 2 CO2 + 2 H2O [RHEA:18257]
